One subsystem of KBase model GCF_000012345.1, a genome-scale metabolic model of Candidatus Pelagibacter ubique HTCC1062: 11 reactions and 15 genes.
The model file names no subsystems; reactions are grouped by the subsystem or pathway that their identifiers have in BiGG, VMH, KEGG or MetaCyc, so a group may be only a fragment of its pathway.

reaction | equation | compartment | EC | gene rule | PMID
5-Amino-2-oxopentanoate:2-oxoglutarate aminotransferase | 2-Oxoglutarate + L-histidinol-phosphate <-> L-Glutamate + imidazole acetol-phosphate | cytosol | 2.6.1.9 | hisC | -
1-(5-phospho-D-ribosyl)-ATP:diphosphate phospho-alpha-D-ribosyl-transferase | ATP + PRPP -> PPi + H+ + Phosphoribosyl-ATP | cytosol | 2.4.2.17 | hisG or SAR11_RS02425 | -
Phosphoribosyl-ATP pyrophosphohydrolase | H2O + Phosphoribosyl-ATP -> PPi + 2 H+ + Phosphoribosyl-AMP | cytosol | 3.6.1.31 | hisE and hisI | -
1-(5-phospho-D-ribosyl)-AMP 1,6-hydrolase | H2O + Phosphoribosyl-AMP <-> phosphoribosylformiminoaicar-phosphate | cytosol | 3.5.4.19 | hisE and hisI | -
N-(5'-Phospho-D-ribosylformimino)-5-amino-1- (5''-phospho-D-ribosyl)-4-imidazolecarboxamide ketol-isomerase | H+ + phosphoribosylformiminoaicar-phosphate <-> phosphoribulosylformimino-AICAR-phosphate | cytosol | 5.3.1.16 | hisA | -
Imidazole-glycerol-3-phosphate synthase | L-Glutamine + phosphoribulosylformimino-AICAR-phosphate -> L-Glutamate + 2 H+ + D-erythro-imidazol-glycerol-phosphate + AICAR | cytosol | 2.4.2.-, 4.1.3.-, 4.3.2.10 | hisF and hisH | -
D-erythro-1-(Imidazol-4-yl)glycerol 3-phosphate hydro-lyase | D-erythro-imidazol-glycerol-phosphate -> H2O + imidazole acetol-phosphate | cytosol | 4.2.1.19 | hisB | -
L-Histidinol-phosphate phosphohydrolase | H2O + L-histidinol-phosphate -> Phosphate + L-Histidinol | cytosol | 3.1.3.15 | SAR11_RS03945 | -
L-Histidinol:NAD+ oxidoreductase | NAD + L-Histidinol <-> NADH + H+ + L-Histidinal | cytosol | 1.1.1.23 | hisD | -
L-Histidinal:NAD+ oxidoreductase | H2O + NAD + L-Histidinal -> NADH + 2 H+ + L-Histidine | cytosol | 1.1.1.23 | hisD | -
Imidazole acetaldehyde:NAD+ oxidoreductase | H2O + NAD + Imidazole acetaldehyde -> NADH + 2 H+ + 4-Imidazoleacetate | cytosol | 1.2.1.3 | SAR11_RS04010 and adh and SAR11_RS04325 and SAR11_RS06725 | -

Subsystem: Histidine metabolism